A KEGG organism pathway
Organism: Micromonospora sagamiensis (Prokaryotes > Bacteria > Actinomycetota > Micromonospora)
The steps and any description are KEGG's general ones. This genome's genes are matched to them by orthology.

## Interactions and regulation (reference wiring, genes placed by orthology)
* Key: -> activation, -| inhibition, => induced expression, =| repressed expression, --- binding, -+- dissociation, ..> indirect effect, -/- lost interaction, ... state change.
* Vancomycin is linked to GCM10017556_02050 [vanSAc] (relation type not given)
* GCM10017556_02050 [vanSAc] -> GCM10017556_02060 [vanRAc] (phosphorylation)

## Genes
* GCM10017556_02050: two-component sensor histidine kinase [K18351; EC 2.7.13.3]
* GCM10017556_02060: DNA-binding response regulator [K18352]
* ddlA (GCM10017556_26040): D-alanine--D-alanine ligase [K01921; EC 6.3.2.4]
* ddl (GCM10017556_39250): D-alanine--D-alanine ligase [K01921; EC 6.3.2.4]
* alr (GCM10017556_17050): alanine racemase [K01775; EC 5.1.1.1]
* murF (GCM10017556_06990): UDP-N-acetylmuramoyl-tripeptide--D-alanyl-D-alanine ligase [K01929; EC 6.3.2.10]
* mraY (GCM10017556_06980): phospho-N-acetylmuramoyl-pentapeptide-transferase [K01000; EC 2.7.8.13]
* murG (GCM10017556_06960): UDP-N-acetylglucosamine--N-acetylmuramyl-(pentapeptide) pyrophosphoryl-undecaprenol N-acetylglucosamine transferase [K02563; EC 2.4.1.227]

The pathway described above: Vancomycin resistance - Micromonospora sagamiensis
KEGG pathway msag01502
Class: Human Diseases > Drug resistance: antimicrobial
